Type IVB secretion/DNA transfer system in Desulfosediminicola ganghwensis IMCC35004

Genome GCF_005116675.2 (Thermodesulfobacteriota); 1 of 7 orthologous groups present.

- DotG, Type IVB secretion/DNA transfer system protein DotG/IcmE, contains pentapeptide repeats (COG1357): FCL45_RS10435 (WP_136796371.1, 190 aa), FCL45_RS10795 (WP_136799385.1, 209 aa), FCL45_RS16215 (WP_136799852.1, 207 aa), FCL45_RS24410 (WP_217907607.1, 296 aa)
Not found in this genome: DotC (COG6034), DotD (COG6035), DotE (COG6036), DotF (COG6037), DotH (COG6038), DotN (COG6039)
